One subsystem of 16bestgem Undaria pinnatifida, a genome-scale metabolic model of Undaria pinnatifida: 4 reactions and 10 genes.

reaction | equation | compartment | EC | gene rule | PMID
L-Glutamate:NAD+ oxidoreductase (deaminating) | H2O + L-glutamate + NAD(P)+ <-> NAD(P)H + 2-oxoglutarate + ammonium + H+ | cytosol | - | (UNPIN0723CG0020 and UNPIN0033CG0450) or (UNPIN1794CG0010 and UNPIN0612CG0030) | -
Ornithine--oxo-glutarate aminotransferase | L-ornithine + 2-oxoglutarate <-> L-glutamate + L-glutamate-5-semialdehyde | cytosol | - | (UNPIN0068CG0110) or (UNPIN0031CG0020 and UNPIN0671CG0160) | -
ATP:L-glutamate 5-phosphotransferase | L-glutamate + ATP -> γ-L-glutamyl 5-phosphate + ADP | cytosol | - | (UNPIN1101CG0040 and UNPIN3236CG0010) or (UNPIN0222CG0050) | -
L-Glutamate-5-semialdehyde:NADP+ 5-oxidoreductase (phosphorylationg) | γ-L-glutamyl 5-phosphate + NADPH + H+ -> L-glutamate-5-semialdehyde + phosphate + NADP+ | cytosol | - | UNPIN1101CG0040 and UNPIN3236CG0010 | -

Genes: UNPIN0723CG0020, UNPIN0033CG0450, UNPIN1794CG0010, UNPIN0612CG0030, UNPIN1101CG0040, UNPIN3236CG0010, UNPIN0222CG0050, UNPIN0068CG0110, UNPIN0031CG0020, UNPIN0671CG0160

Subsystem: L-ornithine biosynthesis II